One subsystem of EMBL GEMs Limnochorda pilosa HC45, a genome-scale metabolic model of Limnochorda pilosa HC45: 3 reactions and 3 genes.
The model file names no subsystems; reactions are grouped by the subsystem or pathway that their identifiers have in BiGG, VMH, KEGG or MetaCyc, so a group may be only a fragment of its pathway.

reaction | equation | compartment | EC | gene rule | PMID
Acyl-CoA dehydrogenase (butanoyl-CoA) | Crotonoyl-CoA + H+ + NADH => Butanoyl-CoA + NAD+ | cytosol | 1.3.99.2 | WP_068133197.1 or WP_068135093.1 | -
Acyl-CoA dehydrogenase (hexanoyl-CoA) | H+ + Trans-Hex-2-enoyl-CoA + NADH => Hexanoyl-CoA (n-C6:0CoA) + NAD+ | cytosol | 1.3.1.44 | WP_068133197.1 | -
Fatty acid  CoA ligase  tetradecanoate | ATP + CoA + Tetradecanoate (n-C14:0) => AMP + Diphosphate + Tetradecanoyl-CoA (n-C14:0CoA) | cytosol | - | WP_068133047.1 | -

Genes: WP_068133197.1, WP_068135093.1, WP_068133047.1

Subsystem: Fatty Acid Degradation